Organism: Bombyx mandarina. Proteins placed by automatic annotation (unreviewed entries).

Sub-pathway: acetoacetyl-CoA from succinyl-CoA
Step 1 of 1: 3-oxoacid CoA-transferase (EC 2.8.3.5). Genes: LOC114250847 (A0A6J2KFA8)
  a 3-oxo acid + succinyl-CoA = a 3-oxoacyl-CoA + succinate [RHEA:24564]

Pathway: succinyl-CoA degradation (ketone metabolism) in Bombyx mandarina.
